Organism: Manihot esculenta
Source: MapMan bin assignment (MapMan store resource 540)

Genes assigned to this bin (1):
- manes.s047200

MapMan bin: Redox homeostasis > thiol-based redox regulation > thioredoxin activities > O-type thioredoxin
Identifier: 10.4.3.3
Parent bin: Redox homeostasis > thiol-based redox regulation > thioredoxin activities
